A KEGG organism pathway
Organism: Nocardiopsis eucommiae (Prokaryotes > Bacteria > Actinomycetota > Nocardiopsis)
Projected from a reference pathway through KEGG orthologs, so not all of it need apply to this organism.

## Reaction sequence 1 (genes listed for only part of it)
1. L-Aspartate => 4-Phospho-L-aspartate. Reaction R00480. No gene is listed for this step.
2. 4-Phospho-L-aspartate => L-Aspartate 4-semialdehyde. L-Aspartate 4-semialdehyde + Orthophosphate + NADP+ <=> 4-Phospho-L-aspartate + NADPH + H+ (R02291, EC 1.2.1.11). Catalysed by aspartate-semialdehyde dehydrogenase: KGD82_26995.
3. L-Aspartate 4-semialdehyde <=> L-Homoserine. L-Homoserine + NAD+ <=> L-Aspartate 4-semialdehyde + NADH + H+ (R01773, EC 1.1.1.3). Catalysed by homoserine dehydrogenase: KGD82_21605. Alternatively: L-Homoserine + NADP+ <=> L-Aspartate 4-semialdehyde + NADPH + H+ (R01775, EC 1.1.1.3). Catalysed by homoserine dehydrogenase: KGD82_21605.
4. L-Homoserine <=> O-Succinyl-L-homoserine. Succinyl-CoA + L-Homoserine <=> CoA + O-Succinyl-L-homoserine (R01777, EC 2.3.1.46). Catalysed by homoserine O-acetyltransferase/O-succinyltransferase: KGD82_17500.
5. O-Succinyl-L-homoserine => L-Cystathionine. Reaction R03260. No gene is listed for this step.
6. From the product of step 3: L-Homoserine => O-Phospho-L-homoserine. Reaction R01771. No gene is listed for this step.
7. O-Phospho-L-homoserine => L-Cystathionine. Reaction R13363. No gene is listed for this step.
8. L-Cystathionine => L-Homocysteine. Reaction R01286. No gene is listed for this step.
9. L-Homocysteine => L-Methionine. 5-Methyltetrahydropteroyltri-L-glutamate + L-Homocysteine <=> Tetrahydropteroyltri-L-glutamate + L-Methionine (R04405, EC 2.1.1.14). Catalysed by 5-methyltetrahydropteroyltriglutamate--homocysteine methyltransferase: metE (KGD82_18930).

## Reaction sequence 2 (genes listed for only part of it)
1. L-Methionine => S-Adenosyl-L-methionine. Orthophosphate + Diphosphate + S-Adenosyl-L-methionine <=> ATP + L-Methionine + H2O (R00177, EC 2.5.1.6). Catalysed by S-adenosylmethionine synthetase: metK (KGD82_09135).
2. S-Adenosyl-L-methionine => S-Adenosyl-L-homocysteine. S-Adenosyl-L-methionine + DNA cytosine <=> S-Adenosyl-L-homocysteine + 5-Methylcytosine in DNA (R04858, EC 2.1.1.37). Catalysed by DNA (cytosine-5)-methyltransferase 1: KGD82_02355.
3. S-Adenosyl-L-homocysteine => L-Homocysteine. S-Adenosyl-L-homocysteine + H2O <=> Adenosine + L-Homocysteine (R00192, EC 3.13.2.1). Catalysed by adenosylhomocysteinase: KGD82_04685, KGD82_04690.
4. L-Serine + L-Homocysteine => L-Cystathionine. Reaction R01290. No gene is listed for this step.

## Further reactions
  5'-Methylthioadenosine => S-Methyl-5-thio-D-ribose 1-phosphate. 5'-Methylthioadenosine + Orthophosphate <=> Adenine + S-Methyl-5-thio-D-ribose 1-phosphate (R01402, EC 2.4.2.28). Catalysed by purine-nucleoside/S-methyl-5'-thioadenosine phosphorylase / adenosine deaminase: pgeF (KGD82_18465).
  4-Methylthio-2-oxobutanoic acid => L-Methionine. 4-Methylthio-2-oxobutanoic acid + L-Glutamate <=> L-Methionine + 2-Oxoglutarate (R07396, EC 2.6.1.57). Catalysed by aromatic-amino-acid transaminase: KGD82_12080.
  O-Acetyl-L-serine + Hydrogen sulfide => L-Cysteine. O-Acetyl-L-serine + Hydrogen sulfide <=> L-Cysteine + Acetate (R00897, EC 2.5.1.47). Catalysed by cysteine synthase: KGD82_06955, KGD82_11830.
  Methanethiol => L-Methionine. O-Acetyl-L-homoserine + Methanethiol <=> L-Methionine + Acetate (R00651, EC 2.5.1.49). Catalysed by O-acetylhomoserine (thiol)-lyase: KGD82_17505.
  L-Homoserine => O-Acetyl-L-homoserine. Acetyl-CoA + L-Homoserine <=> CoA + O-Acetyl-L-homoserine (R01776, EC 2.3.1.31). Catalysed by homoserine O-acetyltransferase/O-succinyltransferase: KGD82_17500.
  O-Acetyl-L-homoserine => L-Homocysteine. O-Acetyl-L-homoserine + Hydrogen sulfide <=> L-Homocysteine + Acetate (R01287, EC 2.5.1.49). Catalysed by O-acetylhomoserine (thiol)-lyase: KGD82_17505.
  O-Acetyl-L-homoserine => L-Homocysteine. O-Acetyl-L-homoserine + Thiosulfate + Thioredoxin + H+ <=> L-Homocysteine + Sulfite + Thioredoxin disulfide + Acetate (R02026). Catalysed by O-acetylhomoserine (thiol)-lyase: KGD82_17505.
  2-Oxobutanoate <=> (S)-2-Aminobutanoate. (S)-2-Aminobutanoate + 2-Oxoglutarate <=> 2-Oxobutanoate + L-Glutamate (R10991, EC 2.6.1.42). Catalysed by branched-chain amino acid aminotransferase: KGD82_22540, KGD82_08310.
  3-Sulfino-L-alanine => 3-Sulfinylpyruvate. 3-Sulfino-L-alanine + 2-Oxoglutarate <=> 3-Sulfinylpyruvate + L-Glutamate (R02619, EC 2.6.1.1). Catalysed by aspartate aminotransferase: KGD82_20090.
  Mercaptopyruvate => Pyruvate. Mercaptopyruvate + Thioredoxin <=> Hydrogen sulfide + Pyruvate + Thioredoxin disulfide (R03105, EC 2.8.1.2). Catalysed by thiosulfate/3-mercaptopyruvate sulfurtransferase: KGD82_01930.
  L-Cysteine <=> Mercaptopyruvate. L-Cysteine + 2-Oxoglutarate <=> Mercaptopyruvate + Glutamate (R00896, EC 2.6.1.1). Catalysed by aspartate aminotransferase: KGD82_20090.
  L-Cysteate <=> 3-Sulfopyruvate. L-Cysteate + 2-Oxoglutarate <=> 3-Sulfopyruvate + L-Glutamate (R02433, EC 2.6.1.1). Catalysed by aspartate aminotransferase: KGD82_20090.
  3-Phosphonooxypyruvate <=> 3-Phospho-D-glycerate. 3-Phospho-D-glycerate + NAD+ <=> 3-Phosphonooxypyruvate + NADH + H+ (R01513, EC 1.1.1.95). Catalysed by D-3-phosphoglycerate dehydrogenase / 2-oxoglutarate reductase: serA (KGD82_22580).
  O-Phospho-L-serine => L-Cysteine. O-Phospho-L-serine + Hydrogen sulfide <=> L-Cysteine + Orthophosphate (R07274, EC 2.5.1.47). Catalysed by cysteine synthase: KGD82_06955, KGD82_11830.
  (2R)-3-Sulfolactate <=> 3-Sulfopyruvate. (2R)-3-Sulfolactate + NAD+ <=> 3-Sulfopyruvate + NADH + H+ (R07136, EC 1.1.1.37). Catalysed by malate dehydrogenase: KGD82_19120.

This pathway is Cysteine and methionine metabolism - Nocardiopsis eucommiae.
KEGG pathway nec00270
Class: Metabolism > Amino acid metabolism
